# Protein biosynthesis > organelle machinery > translation initiation > methionyl-tRNA formyltransferase

Organism: Oryza alta
Source: MapMan bin assignment (PLAZA 5.0)

Genes assigned to this bin (2):
- GWHGAZTO004458
- GWHGAZTO056811

Identifier: 17.7.3.1
Parent bin: Protein biosynthesis > organelle machinery > translation initiation
